Membrane Lipid Metabolism in Granulicella rosea DSM 18704
Subsystem of EMBL GEMs Granulicella rosea DSM 18704, a genome-scale metabolic model of Granulicella rosea DSM 18704. It holds 39 reactions and 15 genes.
The model file names no subsystems; reactions are grouped by the subsystem or pathway that their identifiers have in BiGG, VMH, KEGG or MetaCyc, so a group may be only a fragment of its pathway.

1. Acetyl-CoA C-acetyltransferase, EC 2.3.1.9
   2 Acetyl-CoA <-> Acetoacetyl-CoA + CoA  (cytosol)

2. 3-hydroxyacyl-CoA dehydrogenase (acetoacetyl-CoA), EC 1.1.1.35
   Acetoacetyl-CoA + H+ + NADH <-> (S)-3-Hydroxybutanoyl-CoA + NAD+  (cytosol)
   Genes: WP_089407240.1 or WP_089407862.1

3. 3-hydroxyacyl-CoA dehydratase (3-hydroxybutanoyl-CoA), EC 4.2.1.55
   (S)-3-Hydroxybutanoyl-CoA <-> Crotonoyl-CoA + H2O  (cytosol)
   Genes: WP_089407240.1 or WP_089409358.1

4. 3-hydroxyacyl-CoA dehydrogenase (acetoacetyl-CoA), EC 1.1.1.35
   (S)-3-Hydroxybutanoyl-CoA + NAD+ -> Acetoacetyl-CoA + H+ + NADH  (cytosol)
   Genes: WP_089407240.1 or WP_089407999.1

5. Acetyl-CoA carboxylase, EC 6.4.1.2
   Acetyl-CoA + ATP + Bicarbonate -> ADP + H+ + Malonyl-CoA + Phosphate  (cytosol)
   Genes: WP_089407978.1 and WP_089407979.1 and WP_089408587.1 and WP_089409868.1

6. Malonyl-CoA-ACP transacylase, EC 2.3.1.86
   Acyl carrier protein + Malonyl-CoA <-> CoA + Malonyl-[acyl-carrier protein]  (cytosol)
   Genes: WP_089409705.1 or (WP_014263586.1 and WP_089409705.1)

7. Beta-ketoacyl-ACP synthase, EC 2.3.1.86
   Acetyl-ACP + H+ + Malonyl-[acyl-carrier protein] -> Acyl carrier protein + Acetoacetyl-ACP + CO2  (cytosol)
   Genes: WP_089409843.1 or WP_089410203.1

8. Acetyl-CoA ACP transacylase, EC 2.3.1.86
   Acyl carrier protein + Acetyl-CoA <-> Acetyl-ACP + CoA  (cytosol)
   Genes: WP_089409843.1 or WP_089410203.1 or (WP_014263586.1 and WP_089410072.1)

9. Beta-ketoacyl-ACP synthase (2), EC 2.3.1.180
   Acetyl-CoA + H+ + Malonyl-[acyl-carrier protein] -> Acetoacetyl-ACP + CO2 + CoA  (cytosol)
   Genes: WP_089409843.1 or WP_089410072.1 or WP_089410203.1

10. 3-hydroxy-myristoyl-ACP synthesis
   Dodecanoyl-ACP (n-C12:0ACP) + 2 H+ + Malonyl-[acyl-carrier protein] + NADPH -> (R)-3-Hydroxytetradecanoyl-[acyl-carrier protein] + Acyl carrier protein + CO2 + NADP+  (cytosol)
   Genes: WP_089406374.1 and WP_089409843.1

11. Malonyl-ACP decarboxylase, EC 4.1.1.87
   H+ + Malonyl-[acyl-carrier protein] -> Acetyl-ACP + CO2  (cytosol)
   Genes: WP_089409843.1 or WP_089410203.1

12. Acyl-CoA dehydrogenase (octanoyl-CoA), EC 1.3.99.3
   FAD + Octanoyl-CoA (n-C8:0CoA) <-> FADH2 + Trans-Oct-2-enoyl-CoA  (cytosol)

13. 3-hydroxyacyl-CoA dehydratase (3-hydroxyoctanoyl-CoA), EC 4.2.1.74
   (S)-3-Hydroxyoctanoyl-CoA <-> H2O + Trans-Oct-2-enoyl-CoA  (cytosol)
   Genes: WP_089407240.1 or WP_089409358.1

14. Acyl-CoA dehydrogenase (dodecanoyl-CoA), EC 1.3.99.3
   Dodecanoyl-CoA (n-C12:0CoA) + FAD -> Trans-Dodec-2-enoyl-CoA + FADH2  (cytosol)

15. 3-hydroxyacyl-CoA dehydratase (3-hydroxydodecanoyl-CoA), EC 4.2.1.74
   (S)-3-Hydroxydodecanoyl-CoA <-> Trans-Dodec-2-enoyl-CoA + H2O  (cytosol)
   Genes: WP_089407240.1 or WP_089409358.1

16. 3-cis-2-trans-enoyl-CoA isomerase, EC 5.3.3.8
   Tetradecenoyl-CoA (n-C14:1CoA) <-> Trans-Tetradec-2-enoyl-CoA  (cytosol)
   Genes: WP_089407999.1 or WP_089409358.1

17. 3-hydroxyacyl-CoA dehydratase (3-hydroxytetradecanoyl-CoA), EC 4.2.1.74
   (S)-3-Hydroxytetradecanoyl-CoA <-> H2O + Trans-Tetradec-2-enoyl-CoA  (cytosol)
   Genes: WP_089407240.1 or WP_089409358.1

18. 3-cis-2-trans-enoyl-CoA isomerase, EC 5.3.3.8
   Hexadecenoyl-CoA (n-C16:1CoA) <-> Trans-Hexadec-2-enoyl-CoA  (cytosol)
   Genes: WP_089407999.1 or WP_089409358.1

19. 3-hydroxyacyl-CoA dehydratase (3-hydroxyhexadecanoyl-CoA), EC 4.2.1.74
   (S)-3-Hydroxyhexadecanoyl-CoA <-> H2O + Trans-Hexadec-2-enoyl-CoA  (cytosol)
   Genes: WP_089407240.1 or WP_089409358.1

20. 3-cis-2-trans-enoyl-CoA isomerase, EC 5.3.3.8
   Octadecenoyl-CoA (n-C18:1CoA) <-> Trans-Octadec-2-enoyl-CoA  (cytosol)
   Genes: WP_089407999.1 or WP_089409358.1

21. 3-hydroxyacyl-CoA dehydratase (3-hydroxyoctadecanoyl-CoA), EC 4.2.1.134
   (S)-3-Hydroxyoctadecanoyl-CoA <-> H2O + Trans-Octadec-2-enoyl-CoA  (cytosol)
   Genes: WP_089407240.1 or WP_089409358.1

22. CDP-Diacylglycerol pyrophostatase (Ecoli)
   H2O + 0.02 CDPdiacylglycerol (E coli) -> CMP + 2 H+ + 0.02 Phosphatidate (E.coli)  (cytosol)

23. CDP-Diacylglycerol synthetase (Ecoli)
   CTP + H+ + 0.02 Phosphatidate (E.coli) <-> Diphosphate + 0.02 CDPdiacylglycerol (E coli)  (cytosol)
   Genes: WP_089407010.1

24. 3-hydroxyacyl-CoA dehydratase (3-hydroxyhexanoyl-CoA), EC 4.2.1.74
   (S)-3-Hydroxyhexanoyl-CoA <-> H2O + Trans-Hex-2-enoyl-CoA  (cytosol)
   Genes: WP_089407240.1 or WP_089409358.1

25. 3-hydroxyacyl-CoA dehydratase (3-hydroxydecanoyl-CoA), EC 4.2.1.74
   (S)-3-Hydroxydecanoyl-CoA <-> Trans-Dec-2-enoyl-CoA + H2O  (cytosol)
   Genes: WP_089407240.1 or WP_089409358.1

26. 3-hydroxyacyl-CoA dehydrogenase (3-oxohexanoyl-CoA), EC 1.1.1.35
   3-Oxohexanoyl-CoA + H+ + NADH <-> (S)-3-Hydroxyhexanoyl-CoA + NAD+  (cytosol)
   Genes: WP_089407240.1 or WP_089407862.1

27. 3-hydroxyacyl-CoA dehydrogenase (3-oxohexanoyl-CoA), EC 1.1.1.35
   (S)-3-Hydroxyhexanoyl-CoA + NAD+ -> 3-Oxohexanoyl-CoA + H+ + NADH  (cytosol)
   Genes: WP_089407240.1 or WP_089407999.1

28. 3-hydroxyacyl-CoA dehydrogenase (3-oxooctanoyl-CoA), EC 1.1.1.35
   3-Oxooctanoyl-CoA + H+ + NADH <-> (S)-3-Hydroxyoctanoyl-CoA + NAD+  (cytosol)
   Genes: WP_089407240.1 or WP_089407862.1

29. 3-hydroxyacyl-CoA dehydrogenase (3-oxooctanoyl-CoA), EC 1.1.1.35
   (S)-3-Hydroxyoctanoyl-CoA + NAD+ -> 3-Oxooctanoyl-CoA + H+ + NADH  (cytosol)
   Genes: WP_089407240.1 or WP_089407999.1

30. 3-hydroxyacyl-CoA dehydrogenase (3-oxodecanoyl-CoA), EC 1.1.1.35
   3-Oxodecanoyl-CoA + H+ + NADH <-> (S)-3-Hydroxydecanoyl-CoA + NAD+  (cytosol)
   Genes: WP_089407240.1 or WP_089407862.1

31. 3-hydroxyacyl-CoA dehydrogenase (3-oxodecanoyl-CoA), EC 1.1.1.35
   (S)-3-Hydroxydecanoyl-CoA + NAD+ -> 3-Oxodecanoyl-CoA + H+ + NADH  (cytosol)
   Genes: WP_089407240.1 or WP_089407999.1

32. 3-hydroxyacyl-CoA dehydrogenase (3-oxododecanoyl-CoA), EC 1.1.1.35
   3-Oxododecanoyl-CoA + H+ + NADH <-> (S)-3-Hydroxydodecanoyl-CoA + NAD+  (cytosol)
   Genes: WP_089407240.1 or WP_089407862.1

33. 3-hydroxyacyl-CoA dehydrogenase (3-oxododecanoyl-CoA), EC 1.1.1.35
   (S)-3-Hydroxydodecanoyl-CoA + NAD+ -> 3-Oxododecanoyl-CoA + H+ + NADH  (cytosol)
   Genes: WP_089407240.1 or WP_089407999.1

34. 3-hydroxyacyl-CoA dehydrogenase (3-oxotetradecanoyl-CoA), EC 1.1.1.35
   3-Oxotetradecanoyl-CoA + H+ + NADH <-> (S)-3-Hydroxytetradecanoyl-CoA + NAD+  (cytosol)
   Genes: WP_089407240.1 or WP_089407862.1

35. 3-hydroxyacyl-CoA dehydrogenase (3-oxotetradecanoyl-CoA), EC 1.1.1.35
   (S)-3-Hydroxytetradecanoyl-CoA + NAD+ -> 3-Oxotetradecanoyl-CoA + H+ + NADH  (cytosol)
   Genes: WP_089407240.1 or WP_089407999.1

36. 3-hydroxyacyl-CoA dehydrogenase (3-oxohexadecanoyl-CoA), EC 1.1.1.35
   3-Oxohexadecanoyl-CoA + H+ + NADH <-> (S)-3-Hydroxyhexadecanoyl-CoA + NAD+  (cytosol)
   Genes: WP_089407240.1 or WP_089407862.1

37. 3-hydroxyacyl-CoA dehydrogenase (3-oxohexadecanoyl-CoA), EC 1.1.1.35
   (S)-3-Hydroxyhexadecanoyl-CoA + NAD+ -> 3-Oxohexadecanoyl-CoA + H+ + NADH  (cytosol)
   Genes: WP_089407240.1 or WP_089407999.1

38. 3-hydroxyacyl-CoA dehydrogenase (3-oxooctadecanoyl-CoA), peroxisomal, EC 1.1.1.35
   3-Oxooctadecanoyl-CoA + H+ + NADH <-> (S)-3-Hydroxyoctadecanoyl-CoA + NAD+  (cytosol)
   Genes: WP_089407240.1 or WP_089407862.1

39. 3-hydroxyacyl-CoA dehydrogenase (3-oxooctadecanoyl-CoA), EC 1.1.1.35
   (S)-3-Hydroxyoctadecanoyl-CoA + NAD+ -> 3-Oxooctadecanoyl-CoA + H+ + NADH  (cytosol)
   Genes: WP_089407240.1 or WP_089407999.1